L-valine biosynthesis in Alkalibacterium pelagium

Class: Amino-acid biosynthesis. Proteins placed by automatic annotation (unreviewed entries).

Sub-pathway: L-valine from pyruvate
Step 4 of 4: branched-chain-amino-acid transaminase (EC 2.6.1.42). Genes: SAMN04488099_1074 (A0A1H7K711)
  L-isoleucine + 2-oxoglutarate = (S)-3-methyl-2-oxopentanoate + L-glutamate [RHEA:24801]
  L-leucine + 2-oxoglutarate = 4-methyl-2-oxopentanoate + L-glutamate [RHEA:18321]
  L-valine + 2-oxoglutarate = 3-methyl-2-oxobutanoate + L-glutamate [RHEA:24813]
